Organism: Trichomonas vaginalis G3. Proteins placed by automatic annotation (unreviewed entries).

Sub-pathway: isopentenyl diphosphate from (R)-mevalonate
Step 1 of 3: mevalonate kinase (EC 2.7.1.36). Genes: TVAG_424580 (A2E1U7)
  (R)-mevalonate + ATP = (R)-5-phosphomevalonate + ADP + H(+) [RHEA:17065]

Pathway: isopentenyl diphosphate biosynthesis via mevalonate pathway (isoprenoid biosynthesis) in Trichomonas vaginalis G3.
